# Multi-process regulation > Programmed Cell Death (PCD) system > PCD suppressor (BI-1)

Organism: Sequoiadendron giganteum
Source: MapMan bin assignment (PLAZA 5.0)

Genes assigned to this bin (1):
- SEGI_13569

Identifier: 27.2.3
Parent bin: Multi-process regulation > Programmed Cell Death (PCD) system
